Organism: Labrys KNU-23, genome GCF_008330945.1 (Alphaproteobacteria); 11 of 16 orthologous groups of one pathway present.

- RsmA, 16S rRNA A1518 and A1519 N6-dimethyltransferase RsmA/KsgA/DIM1 (COG0030; EC 2.1.1.182): FZC33_RS30415 (WP_149254550.1, 284 aa), FZC33_RS34130 (WP_149255190.1, 268 aa)
  adenosine(1518)/adenosine(1519) in 16S rRNA + 4 S-adenosyl-L-methionine = N(6)-dimethyladenosine(1518)/N(6)-dimethyladenosine(1519) in 16S rRNA + 4 S-adenosyl-L-homocysteine + 4 H(+)
- RsmB, 16S rRNA C967 or C1407 C5-methylase, RsmB/RsmF family (COG0144; EC 2.1.1.176): FZC33_RS18930 (WP_246683859.1, 444 aa), FZC33_RS33535 (WP_149255080.1, 434 aa)
  cytidine(967) in 16S rRNA + S-adenosyl-L-methionine = 5-methylcytidine(967) in 16S rRNA + S-adenosyl-L-homocysteine + H(+)
- RsmD, 16S rRNA G966 N2-methylase RsmD (COG0742; EC 2.1.1.171): FZC33_RS27550 (WP_149254034.1, 186 aa)
  guanosine(966) in 16S rRNA + S-adenosyl-L-methionine = N(2)-methylguanosine(966) in 16S rRNA + S-adenosyl-L-homocysteine + H(+)
- RsmE, 16S rRNA U1498 N3-methylase RsmE (COG1385; EC 2.1.1.193): FZC33_RS15080 (WP_149255308.1, 245 aa)
  uridine(1498) in 16S rRNA + S-adenosyl-L-methionine = N(3)-methyluridine(1498) in 16S rRNA + S-adenosyl-L-homocysteine + H(+)
- RsmG, 16S rRNA G527 N7-methylase RsmG (COG0357; EC 2.1.1.170): FZC33_RS21415 (WP_149252914.1, 214 aa)
  guanosine(527) in 16S rRNA + S-adenosyl-L-methionine = N(7)-methylguanosine(527) in 16S rRNA + S-adenosyl-L-homocysteine
- RmsH, 16S rRNA C1402 N4-methylase RsmH (COG0275; EC 2.1.1.199): FZC33_RS13070 (WP_149251443.1, 345 aa)
  cytidine(1402) in 16S rRNA + S-adenosyl-L-methionine = N(4)-methylcytidine(1402) in 16S rRNA + S-adenosyl-L-homocysteine + H(+)
- RsmI, 16S rRNA C1402 (ribose-2'-O) methylase RsmI (COG0313; EC 2.1.1.198): FZC33_RS25975 (WP_149253749.1, 308 aa)
  cytidine(1402) in 16S rRNA + S-adenosyl-L-methionine = 2'-O-methylcytidine(1402) in 16S rRNA + S-adenosyl-L-homocysteine + H(+)
- RimM, 16S rRNA maturation factor RimM (COG0806): FZC33_RS20710 (WP_149252793.1, 197 aa)
- RsuA, 16S rRNA U516 or 23S rRNA U2605 pseudouridylate synthase RsuA (COG1187; EC 5.4.99.19): FZC33_RS27545 (WP_246683693.1, 740 aa)
  uridine(516) in 16S rRNA = pseudouridine(516) in 16S rRNA
- YbeY, 16S rRNA maturation RNase YbeY (COG0319): FZC33_RS26585 (WP_149253863.1, 168 aa)
- RlmE, 16S rRNA U1369 methylase RlmE/FtsJ (COG0293): FZC33_RS33240 (WP_149255030.1, 250 aa)
Not found in this genome: RsmC (COG2813), IMP4 (COG2136), Nop10 (COG2260), Tsr3 (COG2042), GAR1 (COG3277)

Pathway or system: 16S rRNA modification.
